Organism: Ananas comosus
Source: MapMan bin assignment (PLAZA 5.0)

Genes assigned to this bin (4):
- LOC109719080 (non-specific phospholipase C1)
- LOC109714198 (non-specific phospholipase C4-like)
- LOC109725991 (non-specific phospholipase C6-like)
- LOC109708443 (non-specific phospholipase C2)

MapMan bin: Lipid metabolism > lipid degradation > phospholipase activities > phospholipase C activities > phospholipase C (nPLC)
Identifier: 5.7.2.3.1
Parent bin: Lipid metabolism > lipid degradation > phospholipase activities > phospholipase C activities
